DIMBOA-glucoside biosynthesis

Organism: Sorghum bicolor
Source: SorghumBicolorCyc table of 20230103 (computationally predicted pathway/genome database)

Identifier: PWY-6950
Synonyms: DIMBOA biosynthesis
Pathway class: Phytoalexin Biosynthesis
Part of: superpathway of benzoxazinoid glucosides biosynthesis
Linked pathways: DIMBOA-β-D-glucoside -> S-adenosyl-L-methionine + DIMBOA-β-D-glucoside => H+ + HMDBOA-Glc + S-adenosyl-L-homocysteine; DIBOA-glucoside biosynthesis
Expected taxonomic range: Magnoliopsida
Expected taxonomic range: Magnoliopsida
References: PMID 18192444, 12359519, 19577780, 10804466, 12239364

Summary (from the reference record of this pathway):
General Background Benzoxazinoids were identified in the early 1960s as secondary metabolites of the grasses (including the major agricultural crops maize (Zea mays), wheat (Triticum aestivum), and rye (Secale cereale)) that function as natural pesticides and exhibit allelopathic properties [PMID 10804466]. Benzoxazinoids are synthesized in two subfamilies of the Poaceae and sporadically in single species of the dicots [PMID 19577780]. They play an important role in defense against pests such as insects, pathogenic fungi and bacteria. The most common benzoxazinoids are DIBOA and DIMBOA. Since the aglycone benzoxazinoids are autotoxic, they are stored in glucosylated forms that have reduced chemical reactivity [PMID 10804466]. The glucosides are stored in the vacuoles [PMID 12239364]. This allows the plants to store the toxic compounds in anticipation of pathogen attacks, prompting the suggestion to name these compounds "phytoanticipins". For the sythesis of DIBOA-β-D-glucoside, please see DIBOA-glucoside biosynthesis. About This Pathway While DIBOA is the main benzoxazinoid in some plants, including barley, in most other benzoxazinoid-producing plants, such as maize, DIBOA-β-D-glucoside is further converted to DIMBOA-β-D-glucoside [PMID 19577780] by a two-step hydroxylation/methylation at position C7, catalyzed by Bx6 and Bx7, respectively [PMID 18192444]. In addition, DIMBOA-β-D-glucoside has been reported to be further methylated in maize into HMDBOA-glucoside [PMID 12359519]. HMDBOA-glucoside is relatively lipophilic amongst benzoxazinoid glucosides, a property that may affect its absorption by pathogens at the site of interaction [PMID 12359519]. A number of defense reaction elicitors (chitin and chitosan fragments, heavy metal ions such as copper and jasmonic acid) have been shown to lead to the production of HDMBOA-glucoside in wheat, maize and Job's Tears plants [PMID 11314951, 12359519].

Reactions in order:
1. DIBOA-β-D-glucoside + dioxygen + 2-oxoglutarate => TRIBOA-β-D-glucoside + succinate + CO2 (EC 1.14.11.59; RXN-6685)
   enzyme: DIMBOA-glucoside dioxygenase, encoded by Sobic.010G054500, Sobic.010G105100, Sobic.010G079700, Sobic.008G112000
2. S-adenosyl-L-methionine + TRIBOA-β-D-glucoside => DIMBOA-β-D-glucoside + S-adenosyl-L-homocysteine + H+ (EC 2.1.1.241; RXN-6687)
   no enzyme is linked to this step in the database

Genes (4): Sobic.010G054500, Sobic.010G105100, Sobic.010G079700, Sobic.008G112000
